A KEGG organism pathway
Organism: Primulina eburnea (Eukaryotes > Plants > Eudicots > African violet family)
Derived from the reference map by orthology, which does not show that the pathway is active here.

Reactions
- 1-Phosphatidyl-D-myo-inositol => 1-Phosphatidyl-1D-myo-inositol 4-phosphate. ATP + 1-Phosphatidyl-D-myo-inositol <=> ADP + 1-Phosphatidyl-1D-myo-inositol 4-phosphate (R03361, EC 2.7.1.67). Catalysed by phosphatidylinositol 4-kinase A: 140818043, 140826990; phosphatidylinositol 4-kinase B: 140836442, 140838340.
- 1-Phosphatidyl-1D-myo-inositol 4-phosphate => 1-Phosphatidyl-D-myo-inositol 4,5-bisphosphate. ATP + 1-Phosphatidyl-1D-myo-inositol 4-phosphate <=> ADP + 1-Phosphatidyl-D-myo-inositol 4,5-bisphosphate (R03469, EC 2.7.1.68). Catalysed by 1-phosphatidylinositol-4-phosphate 5-kinase: 140804178, 140807160, 140809744, 140811605, 140816521, 140817781, 140818828, 140819458, 140822082, 140825669, 140826770, 140827182, 140832558, 140837485.
- 1-Phosphatidyl-1D-myo-inositol 3-phosphate => 1-Phosphatidyl-D-myo-inositol. 1-Phosphatidyl-1D-myo-inositol 3-phosphate + H2O <=> 1-Phosphatidyl-D-myo-inositol + Orthophosphate (R03363, EC 3.1.3.67). Catalysed by phosphatidylinositol-3,4,5-trisphosphate 3-phosphatase and dual-specificity protein phosphatase PTEN: 140808900, 140828211, 140834950, 140836351.
- 1-Phosphatidyl-D-myo-inositol => 1-Phosphatidyl-1D-myo-inositol 3-phosphate. ATP + 1-Phosphatidyl-D-myo-inositol <=> ADP + 1-Phosphatidyl-1D-myo-inositol 3-phosphate (R03362, EC 2.7.1.137). Catalysed by phosphatidylinositol 3-kinase: 140838395.
- 1-Phosphatidyl-1D-myo-inositol 3-phosphate => 1-Phosphatidyl-1D-myo-inositol 3,5-bisphosphate. ATP + 1-Phosphatidyl-1D-myo-inositol 3-phosphate <=> ADP + 1-Phosphatidyl-1D-myo-inositol 3,5-bisphosphate (R05802, EC 2.7.1.150). Catalysed by 1-phosphatidylinositol-3-phosphate 5-kinase: 140825658, 140825815, 140829174, 140832545, 140834298, 140834903.
- 1-Phosphatidyl-1D-myo-inositol 3,5-bisphosphate => 1-Phosphatidyl-1D-myo-inositol 5-phosphate. 1-Phosphatidyl-1D-myo-inositol 3,5-bisphosphate + H2O <=> 1-Phosphatidyl-1D-myo-inositol 5-phosphate + Orthophosphate (R10928, EC 3.1.3.95). Catalysed by myotubularin-related protein 1/2: 140824159.
- Phosphatidylinositol-3,4,5-trisphosphate => 1-Phosphatidyl-D-myo-inositol 4,5-bisphosphate. Phosphatidylinositol-3,4,5-trisphosphate + H2O <=> 1-Phosphatidyl-D-myo-inositol 4,5-bisphosphate + Orthophosphate (R04513, EC 3.1.3.67). Catalysed by phosphatidylinositol-3,4,5-trisphosphate 3-phosphatase and dual-specificity protein phosphatase PTEN: 140808900, 140828211, 140834950, 140836351.
- 1-Phosphatidyl-1D-myo-inositol 4-phosphate => 1-Phosphatidyl-D-myo-inositol. 1-Phosphatidyl-1D-myo-inositol 4-phosphate + H2O <=> 1-Phosphatidyl-D-myo-inositol + Orthophosphate (R11680, EC 3.1.3.-). Catalysed by phosphatidylinositol 4-phosphatase: 140805941, 140813321, 140826227.
- 1-Phosphatidyl-D-myo-inositol => 1-Phosphatidyl-1D-myo-inositol 5-phosphate. ATP + 1-Phosphatidyl-D-myo-inositol <=> ADP + 1-Phosphatidyl-1D-myo-inositol 5-phosphate (R10951, EC 2.7.1.150). Catalysed by 1-phosphatidylinositol-3-phosphate 5-kinase: 140825658, 140825815, 140829174, 140832545, 140834298, 140834903.

Other genes on the map
- 140805317: phosphoinositide phospholipase

The pathway described above: Phosphatidylinositol signaling system - Primulina eburnea
KEGG pathway pebu04070
Class: Environmental Information Processing > Signal transduction
